Organism: Zea mays
Source: CornCyc table of 20230103 (computationally predicted pathway/genome database)

Reactions in order:
1. hν [cytosol] + 2 plastoquinone + 4 H+ [out] + 2 H2O [in] => 2 plastoquinol + 4 H+ [in] + dioxygen [in] (EC 1.10.3.9)
   enzyme: photosystem II, encoded by Zm00001eb028550, Zm00001eb035340, Zm00001eb124300, Zm00001eb138680, Zm00001eb150500, Zm00001eb151750, Zm00001eb159760, Zm00001eb244980, Zm00001eb255930, Zm00001eb255940, Zm00001eb298270, Zm00001eb309200, Zm00001eb330460, Zm00001eb335940, Zm00001eb336410, Zm00001eb352880, Zm00001eb358300, Zm00001eb380730, Zm00001eb419650, Zm00001eb435300, Zm00001eb435310, Zm00001eb435340, Zm00001eb435600, Zm00001eb435620, Zm00001eb435780, Zm00001eb435820, Zm00001eb436860, Zm00001eb436890, Zm00001eb437100, Zm00001eb437110, Zm00001eb437280, Zm00001eb437290, Zm00001eb437310, Zm00001eb437730, Zm00001eb437750, Zm00001eb438280, Zm00001eb438290, Zm00001eb439910, Zm00001eb441810, Zm00001eb441950, Zm00001eb442710, Zm00001eb442720, Zm00001eb442990
2. a plastoquinol + 2 oxidized plastocyanin [in] + 2 H+ [out] => a plastoquinone + 4 H+ [in] + 2 reduced plastocyanin [in] (EC 7.1.1.6)
   enzyme: plastoquinol-plastocyanin reductase, encoded by Zm00001eb039160, Zm00001eb105240, Zm00001eb204410, Zm00001eb238370, Zm00001eb255910, Zm00001eb434900, Zm00001eb435070, Zm00001eb435170, Zm00001eb435380, Zm00001eb436740, Zm00001eb437180, Zm00001eb441430
3. hν [cytosol] + a reduced plastocyanin [in] + an oxidized ferredoxin [iron-sulfur] cluster [out] => an oxidized plastocyanin [in] + a reduced ferredoxin [iron-sulfur] cluster [out] (EC 1.97.1.12)
   enzyme: photosystem I, encoded by Zm00001eb022040, Zm00001eb056210, Zm00001eb083680, Zm00001eb087480, Zm00001eb213670, Zm00001eb320280, Zm00001eb434990, Zm00001eb435010, Zm00001eb435230, Zm00001eb435430, Zm00001eb435440, Zm00001eb435690, Zm00001eb435710, Zm00001eb436790, Zm00001eb437210, Zm00001eb437220, Zm00001eb438340, Zm00001eb440800, Zm00001eb441000, Zm00001eb441560
4. NADP+ [out] + H+ [out] + 2 reduced ferredoxin [iron-sulfur] cluster [out] <=> 2 oxidized ferredoxin [iron-sulfur] cluster [out] + NADPH [out] (EC 1.18.1.2)
   no enzyme is linked to this step in the database

Genes (55): Zm00001eb028550, Zm00001eb035340, Zm00001eb124300, Zm00001eb138680, Zm00001eb150500, Zm00001eb151750, Zm00001eb159760, Zm00001eb244980, Zm00001eb255930, psbD_1, Zm00001eb298270, Zm00001eb309200, Zm00001eb330460, Zm00001eb335940, Zm00001eb336410, Zm00001eb352880, Zm00001eb358300, Zm00001eb380730, Zm00001eb419650, Zm00001eb435300, psbA, Zm00001eb435600, Zm00001eb435820, Zm00001eb437110, Zm00001eb437280, Zm00001eb437730, Zm00001eb441810, Zm00001eb039160, Zm00001eb105240, Zm00001eb204410, Zm00001eb238370, Zm00001eb255910, Zm00001eb434900, petA, Zm00001eb435170, Zm00001eb436740, Zm00001eb441430, Zm00001eb022040, Zm00001eb056210, Zm00001eb083680, Zm00001eb087480, Zm00001eb213670, Zm00001eb320280, Zm00001eb434990, Zm00001eb435010, Zm00001eb435230, Zm00001eb435430, psaB, Zm00001eb435690, Zm00001eb435710, Zm00001eb436790, Zm00001eb437210, Zm00001eb440800, Zm00001eb441000, Zm00001eb441560

Pathway name: photosynthesis light reactions

Identifier: PWY-101
Pathway class: Electron Transfer Chains; Photosynthesis
Part of: oxygenic photosynthesis
Expected taxonomic range: Cyanobacteriota; Dictyochophyceae; Glaucocystophyceae; Chlorarachniophyceae; Raphidophyceae; Eustigmatophyceae; Dinophyceae; Chromerida; Bacillariophyta; Cryptophyta; Haptophyceae; Xanthophyceae; Chlorophyta; Euglenozoa; Rhodophyta; Phaeophyceae; Chrysophyceae; Bacteria; Viridiplantae
Evidence in the reference record: experimental

Summary (from the reference record of this pathway):
Photosynthesis is composed of two processes, the light reactions and the dark reactions. The light reactions take place in the two photosystems - photosystem I and photosystem II, where light energy is harvested and is used to power the transfer of electrons from water, via a series of electron donors and acceptors, to the final acceptor NADP+, which is reduced to NADPH. The NADPH generated by the light reactions is used for sugar synthesis in the dark reactions. The light reactions also generate a proton motive force across the thylakoid membrane, and the proton gradient is used to synthesize ATP. There are two general chemical reactions involved in the light reactions: water oxidation in photosystem II, and NADP reduction in photosystem I. Both of the photosystems are large multiprotein complexes contained within the thylakoid membranes of all types of plants, algae and cyanobacteria, and both photosystems capture the light by means of large antennae systems, consisting of chlorophylls and carotenoids. Photosystem II (PSII) utilizes solar energy for splitting water molecules, and transfers the electrons obtained from the water molecule via an electron transfer chain that ends with a plastoquinone. The excitation of the photosystem II reaction center (RC) via light absorption by chlorophylls in the antenna drives the transfer of a very high potential electron from the cluster of four chlorophylls bound to the D1- and D2-proteins (known as P680) to a pheophytin acceptor, resulting in a P680* radical. The radical transfers the electron to a firmly bound a plastoquinone (PQ) called QA, which transfers it to a second, not firmly bound PQ, called QB. When QB is fully reduced and protonated to PLASTOQUINOL-1 (PQH2) form, it diffuses from the QB-binding site into the lipid matrix of the membrane (for more information see photosystem II). The path between the two photosystems is not direct. The QB plastoquinone first transfers the electrons to a third complex, the plastoquinol--plastocyanin reductase (better known as the cytochrome b6f complex monomer), where the electrons are transferred to the protein plastocyanin. Finally plastocyanin travels to photosystem I, and delivers the electrons to one of its components, P700, which is located on the inside of the thylakoids (the lumen). photosystem I (PS I) catalyzes the light driven electron transfer from plastocyanin to a ferredoxin, which is on the stromal side of the membrane. As in photosystem II, photosystem I performs both light capturing and electron transfer. The light capturing is performed by the large antenna system that consists of 90 antenna chlorophylls and 22 carotenoids. The electron transport chain consists of six chlorophylls, two phylloquinones and three [4Fe-4S] iron-sulfur clusters. The electron transfer chain of PS I starts with P700, a heterodimer of a chlorophyll a and a chlorophyll a' (the C13 epimer of chlorophyll a). As in photosystem II, a high energy electron is removed from P700 after excitation by light, and that electron is transferred through the system. The role of the electron delivered from photosystem II by plastocyanin is to re-reduce P700. From P700 the electron is transferred stepwise to A (a chlorophyll a molecule), A0 (another chlorophyll a molecule), A1 (a phylloquinone molecule) and then through three 4Fe4S clusters, named FX, FA and FB. From the terminal 4Fe4S cluster, FB, the electron is transferred to the 2Fe2S cluster of a ferredoxin, which leaves photosystem I and transfers the electron to the ferredoxin-NADP oxidoreductase (EC 1.18.1.2), where NADP+ is finally reduced to NADPH. Under conditions of iron limitation, a flavodoxin may replace the ferredoxin [PMID 15977059]. Cyanobacterial PS I can exist in both trimeric and monomeric forms. The trimeric form has been shown to be the prominent oligomeric state at low light intensity. The monomeric unit of PSI from Synechococcus elongatus consists of 12 protein subunits, to which 127 cofactors are non-covalently bound. Some components of photosystem I and photosystem II in plants are different from those in photosynthetic microbes.
